Biotin biosynthesis in Formicincola oecophyllae

Class: Cofactor biosynthesis. Proteins placed by automatic annotation (unreviewed entries).

Sub-pathway: 7,8-diaminononanoate from 8-amino-7-oxononanoate (SAM route)
Step 1 of 1: adenosylmethionine--8-amino-7-oxononanoate transaminase (EC 2.6.1.62). Genes: bioA (E3E12_03800, A0A4Y6UA58)
  (8S)-8-amino-7-oxononanoate + S-adenosyl-L-methionine = S-adenosyl-4-methylsulfanyl-2-oxobutanoate + (7R,8S)-7,8-diammoniononanoate [RHEA:16861]

Sub-pathway: biotin from 7,8-diaminononanoate
Step 1 of 2: dethiobiotin synthase (EC 6.3.3.3). Genes: bioD (E3E12_03820, A0A4Y6UAQ3)
  (7R,8S)-7,8-diammoniononanoate + CO2 + ATP = (4R,5S)-dethiobiotin + ADP + phosphate + 3 H(+) [RHEA:15805]
Step 2 of 2: biotin synthase (EC 2.8.1.6). Genes: bioB (E3E12_00215, A0A4Y6UBD3)
  (4R,5S)-dethiobiotin + (sulfur carrier)-SH + 2 reduced [2Fe-2S]-[ferredoxin] + 2 S-adenosyl-L-methionine = (sulfur carrier)-H + biotin + 2 5'-deoxyadenosine + 2 L-methionine + 2 oxidized [2Fe-2S]-[ferredoxin] [RHEA:22060]
